Organism: Sphingomonas melonis. Proteins placed by automatic annotation (unreviewed entries).

Sub-pathway: CDP-diacylglycerol from sn-glycerol 3-phosphate
Step 3 of 3: phosphatidate cytidylyltransferase (EC 2.7.7.41). Genes: HD841_002031 (A0A7Y9FMX9)
  a 1,2-diacyl-sn-glycero-3-phosphate + CTP + H(+) = a CDP-1,2-diacyl-sn-glycerol + diphosphate [RHEA:16229]

Pathway: CDP-diacylglycerol biosynthesis (phospholipid metabolism) in Sphingomonas melonis.
